# Histidine metabolism - Rhodobacterales bacterium HKCCA1288
KEGG pathway rbx00340
Organism: Rhodobacterales bacterium HKCCA1288 (Prokaryotes > Bacteria > Alphaproteobacteria > unclassified Rhodobacterales)
Derived from the reference map by orthology, which does not show that the pathway is active here.
Class: Metabolism > Amino acid metabolism

Histidine biosynthesis, PRPP => histidine (module M00026, partly present)
1) 5-Phospho-alpha-D-ribose 1-diphosphate <=> 1-(5-Phospho-D-ribosyl)-ATP. 1-(5-Phospho-D-ribosyl)-ATP + Diphosphate <=> ATP + 5-Phospho-alpha-D-ribose 1-diphosphate (R01071, EC 2.4.2.17). Catalysed by ATP phosphoribosyltransferase: I3V23_07005; ATP phosphoribosyltransferase regulatory subunit: I3V23_07010.
2) 1-(5-Phospho-D-ribosyl)-ATP => Phosphoribosyl-AMP. 1-(5-Phospho-D-ribosyl)-ATP + H2O <=> Phosphoribosyl-AMP + Diphosphate (R04035, EC 3.6.1.31). Catalysed by phosphoribosyl-ATP pyrophosphohydrolase: I3V23_13025.
3) Phosphoribosyl-AMP => 5-(5-Phospho-D-ribosylaminoformimino)-1-(5-phosphoribosyl)-imidazole-4-carboxamide. Phosphoribosyl-AMP + H2O <=> 5-(5-Phospho-D-ribosylaminoformimino)-1-(5-phosphoribosyl)-imidazole-4-carboxamide (R04037, EC 3.5.4.19). Catalysed by phosphoribosyl-AMP cyclohydrolase: hisI (I3V23_01375).
4) 5-(5-Phospho-D-ribosylaminoformimino)-1-(5-phosphoribosyl)-imidazole-4-carboxamide <=> N-(5'-Phospho-D-1'-ribulosylformimino)-5-amino-1-(5''-phospho-D-ribosyl)-4-imidazolecarboxamide (R04640, EC 5.3.1.16). Catalysed by phosphoribosylformimino-5-aminoimidazole carboxamide ribotide isomerase: hisA (I3V23_13035).
5) N-(5'-Phospho-D-1'-ribulosylformimino)-5-amino-1-(5''-phospho-D-ribosyl)-4-imidazolecarboxamide => D-erythro-1-(Imidazol-4-yl)glycerol 3-phosphate. N-(5'-Phospho-D-1'-ribulosylformimino)-5-amino-1-(5''-phospho-D-ribosyl)-4-imidazolecarboxamide + L-Glutamine <=> D-erythro-1-(Imidazol-4-yl)glycerol 3-phosphate + 1-(5'-Phosphoribosyl)-5-amino-4-imidazolecarboxamide + L-Glutamate (R04558, EC 4.3.2.10). Catalysed by imidazole glycerol-phosphate synthase subunit HisF: hisF (I3V23_13030); imidazole glycerol-phosphate synthase subunit HisH: hisH (I3V23_13040).
6) D-erythro-1-(Imidazol-4-yl)glycerol 3-phosphate => 3-(Imidazol-4-yl)-2-oxopropyl phosphate. D-erythro-1-(Imidazol-4-yl)glycerol 3-phosphate <=> 3-(Imidazol-4-yl)-2-oxopropyl phosphate + H2O (R03457, EC 4.2.1.19). Catalysed by imidazoleglycerol-phosphate dehydratase: hisB (I3V23_13045).
7) 3-(Imidazol-4-yl)-2-oxopropyl phosphate <=> L-Histidinol phosphate. L-Histidinol phosphate + 2-Oxoglutarate <=> 3-(Imidazol-4-yl)-2-oxopropyl phosphate + L-Glutamate (R03243, EC 2.6.1.9). Catalysed by histidinol-phosphate aminotransferase: I3V23_06085, I3V23_06950.
8) L-Histidinol phosphate => L-Histidinol. Reaction R03013. No gene is listed for this step.
9) L-Histidinol => L-Histidinal. L-Histidinol + NAD+ <=> L-Histidinal + NADH + H+ (R03012, EC 1.1.1.23). Catalysed by histidinol dehydrogenase: hisD (I3V23_12585).
10) L-Histidinal => L-Histidine. L-Histidinal + H2O + NAD+ <=> L-Histidine + NADH + H+ (R01163, EC 1.1.1.23). Catalysed by histidinol dehydrogenase: hisD.

Further reactions
- Imidazole-4-acetaldehyde => Imidazole-4-acetate. Imidazole-4-acetaldehyde + NAD+ + H2O <=> Imidazole-4-acetate + NADH + H+ (R04065, EC 1.2.1.3). Catalysed by aldehyde dehydrogenase (NAD+): I3V23_06945.
